Clusters of the STRING functional association network
Organism: Cajanus cajan

Mixed, incl. Yip1 domain, and Yos1-like: KK1_047016, KK1_045325, KK1_038816, KK1_038244, KK1_036880, KK1_036708, KK1_035199, KK1_034591, KK1_034593, KK1_029615, KK1_003719, KK1_018201, KK1_024056, KK1_009189, KK1_010357, KK1_010487, KK1_010572, KK1_006936, KK1_007016, KK1_020112, KK1_020739
Yip1 domain, and Yif1 family: KK1_038816, KK1_038244, KK1_036708, KK1_035199, KK1_034591, KK1_034593, KK1_003719, KK1_010357, KK1_010487, KK1_010572, KK1_006936, KK1_007016, KK1_020739
Protein Yip5/YIPF1/YIPF2, and Golgi apparatus membrane protein TVP23-like: KK1_035199, KK1_034591, KK1_003719, KK1_010487, KK1_010572
Mostly uncharacterized, incl. 30S ribosomal protein, and Ribosomal protein S21: KK1_041361, KK1_040758, KK1_033815, KK1_033704, KK1_026241, KK1_004341, KK1_014915, KK1_016865, KK1_019551, KK1_019652, KK1_007157
Yif1 family, and Yip1 domain: KK1_038816, KK1_038244, KK1_036708, KK1_010357, KK1_020739
Yos1-like, and DNA binding protein S1FA: KK1_047016, KK1_029615, KK1_018201, KK1_024056, KK1_009189, KK1_020112
Mixed, incl. PPR repeat: KK1_041361, KK1_033815, KK1_033704, KK1_014915, KK1_019652, KK1_007157
Mixed, incl. PRA1 family protein, and Ion gated channel activity: KK1_040756, KK1_040459, KK1_038630, KK1_035775, KK1_034437, KK1_004567, KK1_014577, KK1_018197, KK1_011569, KK1_021942, KK1_008508, KK1_005715
Mixed, incl. PRA1 family protein, and Ion gated channel activity: KK1_034437, KK1_004567, KK1_014577, KK1_011569, KK1_005715
Mixed, incl. Arabinogalactan protein 23/40, and FAS1 domain: KK1_042934, KK1_042936, KK1_039906, KK1_034938, KK1_034222, KK1_031698, KK1_031432, KK1_030211, KK1_029855, KK1_028184, KK1_027789, KK1_026634, KK1_026347, KK1_002155, KK1_002162, KK1_003228, KK1_015866, KK1_016637, KK1_017700, KK1_018274, KK1_022113, KK1_022142, KK1_008625, KK1_010765, KK1_010892, KK1_006713, KK1_007075, KK1_007458, KK1_020804
Mixed, incl. FAS1 domain, and Arabinogalactan protein 3/12/13/14/21: KK1_042934, KK1_039906, KK1_034938, KK1_034222, KK1_031432, KK1_030211, KK1_027789, KK1_026634, KK1_026347, KK1_002162, KK1_003228, KK1_016637, KK1_017700, KK1_022142, KK1_008625, KK1_010765, KK1_010892, KK1_007075, KK1_007458, KK1_020804
FAS1 domain, and GDSL lipase/esterase-like, plant: KK1_039906, KK1_034938, KK1_034222, KK1_031432, KK1_030211, KK1_027789, KK1_026634, KK1_026347, KK1_003228, KK1_017700, KK1_022142, KK1_007075, KK1_020804
FAS1 domain: KK1_039906, KK1_034222, KK1_031432, KK1_030211, KK1_027789, KK1_026634, KK1_017700, KK1_020804
Fasciclin-like arabinogalactan protein 15/16/17/18, and Fasciclin-like arabinogalactan protein, group A: KK1_034938, KK1_026347, KK1_003228, KK1_022142, KK1_007075
Arabinogalactan protein 3/12/13/14/21, and Classical arabinogalactan protein 25/26: KK1_002162, KK1_016637, KK1_008625, KK1_010765, KK1_010892
Mixed, incl. DnaJ domain, conserved site, and Protein kinase domain: KK1_031698, KK1_029855, KK1_015866, KK1_018274, KK1_022113
Mixed, incl. Homeobox-leucine zipper protein, class I, plant, and Transcription factor IBH1-like, bHLH domain: KK1_043845, KK1_043470, KK1_040354, KK1_035113, KK1_034168, KK1_025413, KK1_002803, KK1_003088, KK1_003758, KK1_003759, KK1_003826, KK1_004205, KK1_023177, KK1_016909, KK1_017359, KK1_012127, KK1_022087, KK1_008509, KK1_006793, KK1_006986, KK1_020496, KK1_020704, KK1_020817, KK1_050293
Mostly uncharacterized, incl. Endonuclease MutS2, and Serine/threonine-protein kinase OSR1/WNK, CCT domain: KK1_043845, KK1_043470, KK1_035113, KK1_025413, KK1_002803, KK1_003088, KK1_004205, KK1_017359, KK1_022087, KK1_008509, KK1_006986, KK1_020496, KK1_050293
Mixed, incl. Serine/threonine-protein kinase OSR1/WNK, CCT domain, and SBP domain: KK1_035113, KK1_002803, KK1_003088, KK1_008509, KK1_006986
Mixed, incl. Transcription factor IBH1-like, bHLH domain, and Homeobox-leucine zipper protein, class I, plant: KK1_040354, KK1_034168, KK1_003758, KK1_003759, KK1_003826, KK1_023177, KK1_016909, KK1_012127, KK1_006793, KK1_020704, KK1_020817
Homeobox-leucine zipper protein, class I, plant, and Transcription factor BIM1/2/3: KK1_040354, KK1_034168, KK1_003826, KK1_012127, KK1_020704, KK1_020817
Transcription factor IBH1-like, bHLH domain, and 1,3-beta-D-glucan synthase activity: KK1_003758, KK1_003759, KK1_023177, KK1_016909, KK1_006793
Mostly uncharacterized, incl. Phloem transport, and O-malonyltransferase activity: KK1_045228, KK1_043651, KK1_043269, KK1_042662, KK1_042259, KK1_039450, KK1_035076, KK1_035122, KK1_031684, KK1_018746, KK1_049314
Mixed, incl. Phloem transport, and Pollen exine formation: KK1_045228, KK1_043651, KK1_039450, KK1_035076, KK1_031684, KK1_049314
Mixed, incl. DNA-binding domain in plant proteins such as APETALA2 and EREBPs, and Zinc finger, Dof-type: Dof24, Dof26, Dof15, Dof25, KK1_046218, KK1_045546, KK1_045545, KK1_044358, KK1_042664, KK1_038614, KK1_038457, KK1_037622, KK1_037262, KK1_037224, KK1_036304, KK1_035653, KK1_035619, KK1_035274, KK1_033053, KK1_032843, KK1_032734, KK1_031312, KK1_031315, KK1_030139, KK1_029298, KK1_027792, KK1_027639, KK1_026837, KK1_026661, KK1_026335, KK1_026203, KK1_025662, KK1_025461, KK1_024683, KK1_024528, KK1_024372, KK1_000325, KK1_002241, KK1_003533, KK1_003531, KK1_013964, KK1_023217, KK1_016879, KK1_016885, KK1_018370, KK1_019675, KK1_012528, KK1_012709, KK1_013132, KK1_013432, KK1_022414, KK1_009956, KK1_009957, KK1_005761, KK1_006069, KK1_006556, KK1_007214, KK1_007242, KK1_007678, KK1_019876
Mixed, incl. Zinc finger, Dof-type, and Ethylene-responsive transcription factor: Dof24, Dof26, Dof15, Dof25, KK1_046218, KK1_045546, KK1_045545, KK1_042664, KK1_038614, KK1_038457, KK1_036304, KK1_035619, KK1_035274, KK1_033053, KK1_032843, KK1_032734, KK1_031312, KK1_031315, KK1_029298, KK1_027639, KK1_026837, KK1_026335, KK1_025461, KK1_024528, KK1_000325, KK1_002241, KK1_003533, KK1_003531, KK1_013964, KK1_016879, KK1_018370, KK1_012528, KK1_012709, KK1_013132, KK1_022414, KK1_009956, KK1_009957, KK1_005761, KK1_006069, KK1_006556, KK1_007214, KK1_019876
Mixed, incl. Zinc finger, Dof-type, and PLATZ transcription factor: Dof24, Dof26, Dof15, Dof25, KK1_046218, KK1_045546, KK1_045545, KK1_042664, KK1_038614, KK1_038457, KK1_036304, KK1_035619, KK1_035274, KK1_033053, KK1_032843, KK1_032734, KK1_031312, KK1_029298, KK1_027639, KK1_026837, KK1_026335, KK1_025461, KK1_024528, KK1_000325, KK1_002241, KK1_003533, KK1_003531, KK1_013964, KK1_018370, KK1_012709, KK1_013132, KK1_022414, KK1_009956, KK1_009957, KK1_005761, KK1_006069, KK1_006556
Mixed, incl. Zinc finger, Dof-type, and Ethylene-responsive transcription factor: Dof26, Dof15, Dof25, KK1_046218, KK1_045546, KK1_045545, KK1_042664, KK1_038614, KK1_038457, KK1_035619, KK1_035274, KK1_032843, KK1_032734, KK1_031312, KK1_029298, KK1_027639, KK1_026837, KK1_026335, KK1_025461, KK1_024528, KK1_000325, KK1_002241, KK1_003533, KK1_003531, KK1_013964, KK1_018370, KK1_013132, KK1_022414, KK1_009956, KK1_009957, KK1_005761, KK1_006556
Mixed, incl. PLATZ transcription factor, and Zinc finger, Dof-type: Dof26, Dof15, KK1_045546, KK1_045545, KK1_042664, KK1_038614, KK1_038457, KK1_035619, KK1_035274, KK1_032843, KK1_032734, KK1_031312, KK1_029298, KK1_027639, KK1_026837, KK1_026335, KK1_025461, KK1_000325, KK1_002241, KK1_003531, KK1_018370, KK1_022414, KK1_009956, KK1_005761, KK1_006556
Mixed, incl. Positive regulation of isoprenoid metabolic process, and Alfin: Dof15, KK1_045546, KK1_045545, KK1_042664, KK1_038614, KK1_035619, KK1_035274, KK1_032734, KK1_031312, KK1_029298, KK1_027639, KK1_026837, KK1_026335, KK1_000325, KK1_002241, KK1_003531, KK1_022414, KK1_006556
Mixed, incl. Plant specific mitochondrial import receptor subunit TOM20, and Negative regulation of abscisic acid-activated signaling pathway: Dof15, KK1_045545, KK1_035619, KK1_035274, KK1_029298, KK1_027639, KK1_026335, KK1_000325, KK1_002241, KK1_003531, KK1_006556
Mixed, incl. Positive regulation of isoprenoid metabolic process, and Alfin: KK1_045545, KK1_035274, KK1_029298, KK1_026335, KK1_006556
Mixed, incl. Response to peptide hormone, and Alfin: KK1_045546, KK1_042664, KK1_038614, KK1_032734, KK1_026837
Mixed, incl. Ribosomal protein L24, and Ribosomal protein L14P, bacterial-type: KK1_030687, KK1_029502, KK1_000327, KK1_010271, KK1_005036
Response to peptide hormone, and Zinc finger, Dof-type: Dof24, KK1_036304, KK1_033053, KK1_012709, KK1_006069
Mixed, incl. Positive regulation of alcohol biosynthetic process, and PDDEXK-like family of unknown function: KK1_044358, KK1_037622, KK1_037262, KK1_030139, KK1_027792, KK1_026661, KK1_024683, KK1_024372, KK1_013432, KK1_007242, KK1_007678
Mixed, incl. tRNA transport, and Positive regulation of alcohol biosynthetic process: KK1_044358, KK1_037622, KK1_026661, KK1_024683, KK1_024372
Mixed, incl. PLATZ transcription factor, and Magnesium transporter MRS2-like: KK1_045885, KK1_037060, KK1_001000, KK1_003018, KK1_013513, KK1_021760, KK1_020527
Mixed, incl. AP2/ERF transcription factor ERF/PTI6, and Zinc finger, Dof-type: Dof21, Dof20, KK1_041429, KK1_039394, KK1_039199, KK1_034256, KK1_001632, KK1_014027, KK1_016875, KK1_022083, KK1_010075, KK1_020303
Zinc finger, Dof-type, and DNA-binding domain in plant proteins such as APETALA2 and EREBPs: KK1_039394, KK1_039199, KK1_034256, KK1_014027, KK1_010075
